Organism: Fragaria vesca
Source: MapMan bin assignment (PLAZA 5.0)

Genes assigned to this bin (1):
- FvH4_6g40110

MapMan bin: Vesicle trafficking > Golgi-ER retrograde trafficking > protein cargo receptor activities > cargo receptor (ERV-B)
Identifier: 22.2.2.2
Parent bin: Vesicle trafficking > Golgi-ER retrograde trafficking > protein cargo receptor activities
